A KEGG organism pathway
Organism: Vollenhovia emeryi (Eukaryotes > Animals > Insects > Hymenoptera)
The steps and any description are KEGG's general ones. This genome's genes are matched to them by orthology.

Genes
- Cdk7 (105564064): cyclin-dependent kinase 7 [K02202; EC 2.7.11.22, 2.7.11.23]
- DNApol-epsilon255 (105570184): DNA polymerase epsilon catalytic subunit A [K02324; EC 2.7.7.7]
- DNApol-epsilon58 (105563532): DNA polymerase epsilon subunit 2 [K02325; EC 2.7.7.7]
- Chrac-14 (105567895): DNA polymerase epsilon subunit 3 [K02326; EC 2.7.7.7]
- DNApol-delta (105564925): DNA polymerase delta catalytic subunit isoform X1 [K02327; EC 2.7.7.7]
- 105558689: DNA polymerase delta small subunit-like [K02328]
- 105561226: DNA polymerase delta subunit 2-like [K02328]
- RpII215 (105565834): DNA-directed RNA polymerase II subunit RPB1 [K03006; EC 2.7.7.6]
- Rpb10 (105562779): DNA-directed RNA polymerases I, II, and III subunit RPABC5 [K03007]
- Rpb11 (105562457): DNA-directed RNA polymerase II subunit RPB11 [K03008]
- Rpb12 (105564997): DNA-directed RNA polymerases I, II, and III subunit RPABC4 [K03009]
- 105562904: DNA-directed RNA polymerase II subunit RPB2-like [K03010; EC 2.7.7.6]
- RpII140 (105565257): DNA-directed RNA polymerase II subunit RPB2 [K03010; EC 2.7.7.6]
- RpII33 (105566297): DNA-directed RNA polymerase II subunit RPB3 [K03011]
- Polr2D (105561217): DNA-directed RNA polymerase II 16 kDa polypeptide [K03012]
- Rpb5 (105570369): DNA-directed RNA polymerases I, II, and III subunit RPABC1 [K03013]
- RpII18 (105560667): DNA-directed RNA polymerases I, II, and III subunit RPABC2 [K03014]
- Rpb7 (105564201): DNA-directed RNA polymerase II subunit RPB7 [K03015]
- Rpb8 (105566722): DNA-directed RNA polymerases I, II, and III subunit RPABC3 isoform X1 [K03016]
- RpII15 (105560812): DNA-directed RNA polymerase II subunit RPB9 [K03017]
- Tfb1 (105563316): general transcription factor IIH subunit 1 [K03141]
- Ssl1 (105561961): general transcription factor IIH subunit 2 [K03142]
- Tfb4 (105568420): general transcription factor IIH subunit 3 isoform X1 [K03143]
- mrn (105561593): general transcription factor IIH subunit 4 [K03144]
- 105560136: DNA polymerase delta subunit 3-like [K03504]
- PolE4 (105561770): DNA polymerase epsilon subunit 4 isoform X1 [K03506; EC 2.7.7.7]
- Roc1a (105568857): RING-box protein 1A [K03868; EC 2.3.2.32]
- PCNA (105559265): proliferating cell nuclear antigen [K04802]
- CycH (105564396): cyclin-H isoform X1 [K06634]
- RpA-70 (105566071): replication protein A 70 kDa DNA-binding subunit [K07466]
- Cul4 (105566283): LOW QUALITY PROTEIN: cullin-4A [K10609]
- pic (105562523): DNA damage-binding protein 1 [K10610]
- RPA2 (105559975): replication protein A 32 kDa subunit [K10739]
- 105566917: uncharacterized protein LOC105566917 [K10740]
- DNAlig1 (105570427): DNA ligase 1 isoform X1 [K10747; EC 6.5.1.1, 6.5.1.6, 6.5.1.7]
- Gnf1 (105565737): replication factor C subunit 1 isoform X1 [K10754]
- RfC4 (105562512): replication factor C subunit 2 [K10755]
- 105567480: replication factor C subunit 4 [K10755]
- RfC3 (105565954): replication factor C subunit 5 [K10756]
- RfC38 (105566076): replication factor C subunit 3 [K10756]
- Xpc (105562325): DNA repair protein complementing XP-C cells homolog isoform X1 [K10838]
- Rad23 (105565154): UV excision repair protein RAD23 homolog B isoform X1 [K10839]
- 105570599: DNA excision repair protein ERCC-6-like [K10841]
- Mat1 (105565124): CDK-activating kinase assembly factor MAT1 [K10842]
- hay (105568255): DNA excision repair protein haywire [K10843; EC 5.6.2.4]
- Xpd (105559310): TFIIH basal transcription factor complex helicase XPD subunit [K10844; EC 5.6.2.3]
- Tfb5 (105565246): general transcription factor IIH subunit 5 [K10845]
- mus201 (105558614): DNA repair protein complementing XP-G cells [K10846]
- Xpac (105567005): DNA repair protein complementing XP-A cells homolog [K10847]
- mei-9 (105562280): DNA repair endonuclease XPF [K10848; EC 3.1.-.-]
- Ercc1 (105557120): DNA excision repair protein ERCC-1 [K10849]
- Polr2M (105566935): DNA-directed RNA polymerase II subunit GRINL1A [K21987]

Name of this pathway: Nucleotide excision repair - Vollenhovia emeryi
KEGG pathway vem03420
Class: Genetic Information Processing > Replication and repair
